Peptidoglycan biosynthesis in Nostoc commune NIES-4072

Class: Cell wall biogenesis. Proteins placed by automatic annotation (unreviewed entries).

Member: D-alanine--D-alanine ligase (EC 6.3.2.4). Genes: ddl (NIES4072_42270, A0A2R5FP50)
  2 D-alanine + ATP = D-alanyl-D-alanine + ADP + phosphate + H(+) [RHEA:11224]
Member: UDP-N-acetylmuramate dehydrogenase (EC 1.3.1.98). Genes: murB (NIES4072_09770, A0A2R5FM45), murB (NIES4072_61780, A0A2R5FUP3)
  UDP-N-acetyl-alpha-D-muramate + NADP(+) = UDP-N-acetyl-3-O-(1-carboxyvinyl)-alpha-D-glucosamine + NADPH + H(+) [RHEA:12248]
Member: glutamate racemase (EC 5.1.1.3). Genes: murI (NIES4072_63570, A0A2R5FWI2)
  L-glutamate = D-glutamate [RHEA:12813]
Member: UDP-N-acetylmuramoyl-L-alanine--D-glutamate ligase (EC 6.3.2.9). Genes: murD (NIES4072_10390, A0A2R5FMA3)
  UDP-N-acetyl-alpha-D-muramoyl-L-alanine + D-glutamate + ATP = UDP-N-acetyl-alpha-D-muramoyl-L-alanyl-D-glutamate + ADP + phosphate + H(+) [RHEA:16429]
Member: UDP-N-acetylglucosamine 1-carboxyvinyltransferase (EC 2.5.1.7). Genes: murA (NIES4072_09860, A0A2R5FNG2)
  phosphoenolpyruvate + UDP-N-acetyl-alpha-D-glucosamine = UDP-N-acetyl-3-O-(1-carboxyvinyl)-alpha-D-glucosamine + phosphate [RHEA:18681]
Member: UDP-N-acetylmuramate--L-alanine ligase (EC 6.3.2.8). Genes: murC (NIES4072_61770, A0A2R5FUM6)
  UDP-N-acetyl-alpha-D-muramate + L-alanine + ATP = UDP-N-acetyl-alpha-D-muramoyl-L-alanine + ADP + phosphate + H(+) [RHEA:23372]
Member: UDP-N-acetylmuramoyl-L-alanyl-D-glutamate--2,6-diaminopimelate ligase (EC 6.3.2.13). Genes: murE (NIES4072_01490, A0A2R5FJT0)
  UDP-N-acetyl-alpha-D-muramoyl-L-alanyl-D-glutamate + meso-2,6-diaminopimelate + ATP = UDP-N-acetyl-alpha-D-muramoyl-L-alanyl-gamma-D-glutamyl-meso-2,6-diaminopimelate + ADP + phosphate + H(+) [RHEA:23676]
Member: peptidoglycan glycosyltransferase (EC 2.4.99.28). Genes: rodA (NIES4072_04090, A0A2R5FKJ3)
  [GlcNAc-(1->4)-Mur2Ac(oyl-L-Ala-gamma-D-Glu-L-Lys-D-Ala-D-Ala)](n)-di-trans,octa-cis-undecaprenyl diphosphate + beta-D-GlcNAc-(1->4)-Mur2Ac(oyl-L-Ala-gamma-D-Glu-L-Lys-D-Ala-D-Ala)-di-trans,octa-cis-undecaprenyl diphosphate = [GlcNAc-(1->4)-Mur2Ac(oyl-L-Ala-gamma-D-Glu-L-Lys-D-Ala-D-Ala)](n+1)-di-trans,octa-cis-undecaprenyl diphosphate + di-trans,octa-cis-undecaprenyl diphosphate + H(+) [RHEA:23708]
Member: UDP-N-acetylmuramoyl-tripeptide--D-alanyl-D-alanine ligase (EC 6.3.2.10). Genes: murF (NIES4072_33760, A0A2R5FLN9)
  D-alanyl-D-alanine + UDP-N-acetyl-alpha-D-muramoyl-L-alanyl-gamma-D-glutamyl-meso-2,6-diaminopimelate + ATP = UDP-N-acetyl-alpha-D-muramoyl-L-alanyl-gamma-D-glutamyl-meso-2,6-diaminopimeloyl-D-alanyl-D-alanine + ADP + phosphate + H(+) [RHEA:28374]
Member: phospho-N-acetylmuramoyl-pentapeptide-transferase (EC 2.7.8.13). Genes: mraY (NIES4072_50620, A0A2R5FV92)
  UDP-N-acetyl-alpha-D-muramoyl-L-alanyl-gamma-D-glutamyl-meso-2,6-diaminopimeloyl-D-alanyl-D-alanine + di-trans,octa-cis-undecaprenyl phosphate = di-trans,octa-cis-undecaprenyl diphospho-N-acetyl-alpha-D-muramoyl-L-alanyl-D-glutamyl-meso-2,6-diaminopimeloyl-D-alanyl-D-alanine + UMP [RHEA:28386]
Member: undecaprenyldiphospho-muramoylpentapeptide beta-N-acetylglucosaminyltransferase (EC 2.4.1.227). Genes: murG (NIES4072_42380, A0A2R5FP60)
  di-trans,octa-cis-undecaprenyl diphospho-N-acetyl-alpha-D-muramoyl-L-alanyl-D-glutamyl-meso-2,6-diaminopimeloyl-D-alanyl-D-alanine + UDP-N-acetyl-alpha-D-glucosamine = di-trans,octa-cis-undecaprenyl diphospho-[N-acetyl-alpha-D-glucosaminyl-(1->4)]-N-acetyl-alpha-D-muramoyl-L-alanyl-D-glutamyl-meso-2,6-diaminopimeloyl-D-alanyl-D-alanine + UDP + H(+) [RHEA:31227]
Member: lipid II isoglutaminyl synthase (glutamine-hydrolyzing) (EC 6.3.5.13); glutaminase (EC 3.5.1.2). Genes: gatD (NIES4072_15460, A0A2R5FQJ6)
  beta-D-GlcNAc-(1->4)-Mur2Ac(oyl-L-Ala-gamma-D-Glu-L-Lys-D-Ala-D-Ala)-di-trans,octa-cis-undecaprenyl diphosphate + L-glutamine + ATP + H2O = beta-D-GlcNAc-(1->4)-Mur2Ac(oyl-L-Ala-D-isoglutaminyl-L-Lys-D-Ala-D-Ala)-di-trans,octa-cis-undecaprenyl diphosphate + L-glutamate + ADP + phosphate + H(+) [RHEA:57928]
  L-glutamine + H2O = L-glutamate + NH4(+) [RHEA:15889]
Member: lipid II isoglutaminyl synthase (glutamine-hydrolyzing) (EC 6.3.5.13). Genes: murT (NIES4072_15450, A0A2R5FNQ1)
  beta-D-GlcNAc-(1->4)-Mur2Ac(oyl-L-Ala-gamma-D-Glu-L-Lys-D-Ala-D-Ala)-di-trans,octa-cis-undecaprenyl diphosphate + L-glutamine + ATP + H2O = beta-D-GlcNAc-(1->4)-Mur2Ac(oyl-L-Ala-D-isoglutaminyl-L-Lys-D-Ala-D-Ala)-di-trans,octa-cis-undecaprenyl diphosphate + L-glutamate + ADP + phosphate + H(+) [RHEA:57928]
  beta-D-GlcNAc-(1->4)-Mur2Ac(oyl-L-Ala-gamma-D-O-P-Glu-L-Lys-D-Ala-D-Ala)-di-trans,octa-cis-undecaprenyl diphosphate + NH4(+) = beta-D-GlcNAc-(1->4)-Mur2Ac(oyl-L-Ala-D-isoglutaminyl-L-Lys-D-Ala-D-Ala)-di-trans,octa-cis-undecaprenyl diphosphate + phosphate + H(+) [RHEA:57932]
  beta-D-GlcNAc-(1->4)-Mur2Ac(oyl-L-Ala-gamma-D-Glu-L-Lys-D-Ala-D-Ala)-di-trans,octa-cis-undecaprenyl diphosphate + ATP = beta-D-GlcNAc-(1->4)-Mur2Ac(oyl-L-Ala-gamma-D-O-P-Glu-L-Lys-D-Ala-D-Ala)-di-trans,octa-cis-undecaprenyl diphosphate + ADP [RHEA:59488]
Other members. Genes: NIES4072_17960 (A0A2R5FHJ5), murJ (NIES4072_30130, A0A2R5FKM7), NIES4072_55340 (A0A2R5FU71), NIES4072_55330 (A0A2R5G1U3)
